2697500.4 (emmamglass/ProbioticsAndWomensHealth): Arginine and proline metabolism
Organism: Bhargavaea massiliensis
38 reactions and 46 genes.
The model file names no subsystems; reactions are grouped by the subsystem or pathway that their identifiers have in BiGG, VMH, KEGG or MetaCyc, so a group may be only a fragment of its pathway.
Identifiers like baco:OXB_2369 are KEGG genes, often of other species, which seem to stand in for this genome's matching genes.

1. L-erythro-4-Hydroxyglutamate:2-oxoglutarate aminotransferase, EC 2.6.1.1, 2.6.1.23
   (2S,4R)-2-amino-4-hydroxypentanedioate + 2-Oxoglutarate ⇌ (2R)-2-hydroxy-4-oxopentanedioate + L-Glutamate  (cytosol)
   Genes: baco:OXB_2369

2. L-Glutamate 5-semialdehyde:NAD+ oxidoreductase, EC 1.2.1.88, 1.5.1.12
   L-Glutamate5-semialdehyde + H2O + NAD ⇌ NADH + L-Glutamate + 2 H+  (cytosol)
   Genes: pbs:Plabr_2626 or spos:DV702_07975

3. Amino-Acid N-Acetyltransferase, EC 2.3.1.1
   Acetyl-CoA + L-Glutamate → N-Acetyl-L-glutamate + CoA + H+  (cytosol)
   Genes: tmai:FVE67_07595 or ade:Adeh_1022

4. 4-(Glutamylamino)butanoate amidohydrolase, EC 3.5.1.94
   gamma-Glutamyl-GABA + H2O ⇌ L-Glutamate + GABA  (cytosol)
   Genes: spe:Spro_2067

5. L-Ornithine:2-oxo-acid aminotransferase, EC 2.6.1.13
   2-Oxoglutarate + Ornithine ⇌ L-Glutamate + L-Glutamate5-semialdehyde  (cytosol)
   Genes: pgq:FK545_14135

6. ATP-L-glutamate 5-phosphotransferase, EC 2.7.2.11
   ATP + L-Glutamate ⇌ ADP + L-Glutamyl 5-phosphate  (cytosol)
   Genes: bcoh:BC6307_22765

7. Glutamate-5-Semialdehyde Dehydrogenase, Glyoxysome, EC 1.2.1.41
   L-Glutamyl 5-phosphate + NADPH + H+ → NADP + Phosphate + L-Glutamate5-semialdehyde  (cytosol)
   Genes: pmar:B0X71_18215

8. 4-Aminobutyraldehyde:NAD+ oxidoreductase, EC 1.2.1.3
   4-Aminobutanal + H2O + NADP ⇌ GABA + NADPH + 2 H+  (cytosol)
   Genes: spsy:AZE41_18795 or pdg:BCM40_04885

9. 1-pyrroline dehydrogenase, EC 1.2.1.-, 1.2.1.19, 1.2.1.3
   H2O + NAD + 4-Aminobutanal ⇌ NADH + 2 H+ + GABA  (cytosol)
   Genes: spsy:AZE41_18795 or pdg:BCM40_04885

10. L-Arginine:4-Aminobutanoate Amidinotransferase, EC 2.1.4.1
   L-Arginine + GABA ⇌ 4-Guanidinobutanoate + Ornithine  (cytosol)
   Genes: ess:ATZ33_14275

11. L-Ornithine Ammonia-Lyase (Cyclizing; L-Proline-Forming), EC 4.3.1.12
   Ornithine → L-Proline + NH3  (cytosol)
   Genes: bko:CKF48_11570 or car:cauri_1343

12. Proline Racemase, EC 5.1.1.4
   L-Proline → D-Proline  (cytosol)
   Genes: spop:SporoP37_09310 or apra:G3A50_21160 or hdi:HDIA_0807 or bmyc:DJ92_3485 or spor:SporoP33_08915

13. 1-pyrroline-5-carboxylate reductase, EC 1.5.1.2
   NADP + L-Proline ⇌ NADPH + 2 H+ + 1-Pyrroline-5-carboxylate  (cytosol)
   Genes: fpla:A4U99_07255 or spor:SporoP33_00515

14. 1-pyrroline-5-carboxylate reductase, EC 1.5.1.2
   NAD + L-Proline ⇌ NADH + 2 H+ + 1-Pyrroline-5-carboxylate  (cytosol)
   Genes: fpla:A4U99_07255 or spor:SporoP33_00515

15. Carbamoyl-phosphate:L-ornithine carbamoyltransferase, EC 2.1.3.3
   Ornithine + Carbamoylphosphate → Phosphate + H+ + Citrulline  (cytosol)
   Genes: spsy:AZE41_07975

16. N-(omega)-Hydroxyarginine,NADPH:oxygen oxidoreductase(nitric-oxide-forming), EC 1.14.13.165, 1.14.13.39
   2 N-(omega)-Hydroxyarginine + NADPH + 2 O2 ⇌ 2 H2O + NADP + H+ + 2 Citrulline + 2 NO  (cytosol)
   Genes: nos:Nos7107_3818

17. ARGINASE-RXN, EC 3.5.3.1
   H2O + L-Arginine ⇌ Urea + Ornithine  (cytosol)
   Genes: psyo:PB01_19580

18. Ornithine Decarboxylase, EC 4.1.1.17
   Ornithine + H+ → CO2 + Putrescine  (cytosol)
   Genes: nsh:GXM_10276

19. Acetyl-Coa:Putrescine N-Acetyltransferase, EC 2.3.1.57
   Acetyl-CoA + Putrescine → N-Acetylputrescine + CoA + H+  (cytosol)
   Genes: zpr:ZPR_3595 or maqu:Maq22A_c05935

20. Urea:carbon-dioxide ligase (ADP-forming), EC 6.3.4.6
   ATP + Urea + H2CO3 ⇌ ADP + Phosphate + H+ + Allophanate  (cytosol)
   Genes: hadh:FRZ61_06650

21. Urea-1-carboxylate amidohydrolase, EC 3.5.1.54
   Allophanate + H2O + 3 H+ → 2 CO2 + 2 NH3  (cytosol)
   Genes: psb:Psyr_2720 or ndp:E2C04_14660

22. ARGININE-DEIMINASE-RXN, EC 3.5.3.6
   L-Arginine + H2O → Citrulline + NH3  (cytosol)
   Genes: psyo:PB01_04425 or vne:CFK40_14500

23. Creatinine iminohydrolase, EC 3.5.4.1, 3.5.4.21
   Creatinine + H2O + H+ ⇌ N-Methylhydantoin + NH3  (cytosol)
   Genes: pln:Plano_0603 or sfa:Sfla_2548

24. N-Methylimidazolidine-2,4-dione amidohydrolase (ATP-hydrolysing), EC 3.5.2.14
   2 H2O + ATP + N-Methylhydantoin → N-Carbamoylsarcosine + ADP + Phosphate + 2 H+  (cytosol)
   Genes: porl:BG023_112527

25. L-Arginine,NADPH:oxygen oxidoreductase (nitric-oxide-forming), EC 1.14.13.39
   3 NADPH + 4 O2 + 2 L-Arginine + H+ → 2 NO + 4 H2O + 3 NADP + 2 Citrulline  (cytosol)
   Genes: nos:Nos7107_3818

26. L-Arginine,Nadph:Oxygen Oxidoreductase (N-(Omega)-Hydroxyarginine-Forming), EC 1.14.13.39
   NADPH + O2 + L-Arginine + H+ → H2O + NADP + N-(omega)-Hydroxyarginine  (cytosol)
   Genes: nos:Nos7107_3818

27. N4-Acetylaminobutanal:NAD+ oxidoreductase, EC 1.2.1.3
   N4-Acetylaminobutanal + H2O + NAD ⇌ 4-Acetamidobutanoate + NADH + 2 H+  (cytosol)
   Genes: spsy:AZE41_18795 or pdg:BCM40_04885

28. HPROa, EC 1.5.1.2
   trans-4-Hydroxy-L-proline + NAD ⇌ 3-Hydroxy-L-1-pyrroline-5-carboxylate + NADH + 2 H+  (cytosol)
   Genes: fpla:A4U99_07255 or spor:SporoP33_00515

29. L-hydroxyproline dehydrogenase (NADP), EC 1.5.1.2
   NADP + trans-4-Hydroxy-L-proline ⇌ NADPH + 2 H+ + 3-Hydroxy-L-1-pyrroline-5-carboxylate  (cytosol)
   Genes: fpla:A4U99_07255 or spor:SporoP33_00515

30. 1-Pyrroline-4-hydroxy-2-carboxylate aminohydrolase (decyclizing), EC 3.5.4.22
   NH3 + 2,5-Dioxopentanoate → 1-Pyrroline-4-hydroxy-2-carboxylate + H2O + H+  (cytosol)
   Genes: bbe:BBR47_45620

31. Atp:L-Arginine Nomega-Phosphotransferase, EC 2.7.3.3
   ATP + L-Arginine ⇌ Phosphoarginine + ADP + H+  (cytosol)
   Genes: mym:A176_004799

32. 4-Guanidinobutanamide amidohydrolase, EC 3.5.1.4
   4-Guanidinobutanamide + H2O → NH3 + 4-Guanidinobutanoate  (cytosol)
   Genes: pmat:BBI11_15010 or spsy:AZE41_03545 or lagg:B0E33_10030

33. Creatinine amidohydrolase, EC 3.5.2.10
   Creatinine + H2O ⇌ Creatine  (cytosol)
   Genes: crs:FQB35_12790

34. rxn05124, EC 1.4.3.-, 1.4.3.M3
   gamma-L-Glutamylputrescine + H2O + O2 → gamma-glutamyl-gamma-butyraldehyde + NH3 + H2O2  (cytosol)
   Genes: btt:HD73_0482

35. ARGDC, EC 4.1.1.19
   L-Arginine + H+ ⇌ Agmatine + CO2  (cytosol)
   Genes: psyo:PB01_05550 or spop:SporoP37_09855

36. Agmatinase, EC 3.5.3.11
   H2O + Agmatine → Urea + Putrescine  (cytosol)
   Genes: psyo:PB01_03160

37. D-Aspartate:2-oxoglutarate aminotransferase, EC 2.6.1.21
   4-Hydroxy-2-oxoglutarate + D-Aspartate ⇌ Oxaloacetate + 4-Hydroxy-L-glutamate  (cytosol)
   Genes: spsy:AZE41_07415

38. L-erythro-4-Hydroxyglutamate:NAD+ oxidoreductase, EC 1.5.1.12, 1.5.99.8
   4-Hydroxy-L-glutamate + NADH + 2 H+ ⇌ L-4-Hydroxyglutamatesemialdehyde + H2O + NAD  (cytosol)
   Genes: pbs:Plabr_2626 or spos:DV702_07975